# Amino Acid Metabolism (PW124136)

Organism: Homo sapiens
Category: Metabolic

## Reactions among these elements
1. L-Alanine + Glyoxylic acid <=> Glycine + Pyruvic acid; catalyst: Serine--pyruvate aminotransferase (AGXT)
2. Oxalacetic acid => Citric acid
3. L-Alanine + Oxoglutaric acid <=> L-Glutamic acid + Pyruvic acid; catalyst: Alanine aminotransferase 1 (GPT)

## Proteins
Alanine--tRNA ligase, cytoplasmic (AARS1, P49588); Alanine aminotransferase 1 (GPT, P24298); Pyruvate carboxylase, mitochondrial (PC, P11498); Serine--pyruvate aminotransferase (AGXT, P21549); Alanine--tRNA ligase, mitochondrial (AARS2, Q5JTZ9)

## Compounds and other labels in the diagram
Biotin; Citric acid; Glycine; Glyoxylic acid; L-Alanine; L-Alanyl-tRNA(Ala); L-Glutamic acid; Manganese; Oxalacetic acid; Oxoglutaric acid; Pyridoxal 5'-phosphate; Pyruvic acid; tRNA(Ala); Zinc (II) ion